Ligand: ctf1
Organism: Xenopus tropicalis

Receptors in cell-cell communication lists:
il6st: listed by ConnectomeDB2025; inferred from the human pair; PMID 11834704
lifr: listed by ConnectomeDB2025; inferred from the human pair; PMID 11834704